Organism: Chlamydomonas reinhardtii
Source: MapMan bin assignment (PLAZA 5.0)

Component MPC1 (1):
CHLRE_02g113100v5

Component MPC2 (1):
- CHLRE_10g433400v5 (uncharacterized protein)

MapMan bin: Lipid metabolism > fatty acid biosynthesis > citrate shuttle > MPC pyruvate carrier complex
Identifier: 5.1.1.5
Parent bin: Lipid metabolism > fatty acid biosynthesis > citrate shuttle
Child terms with annotated genes: Lipid metabolism > fatty acid biosynthesis > citrate shuttle > MPC pyruvate carrier complex > component MPC1 (1); Lipid metabolism > fatty acid biosynthesis > citrate shuttle > MPC pyruvate carrier complex > component MPC2 (1)
